Protein lipoylation via endogenous pathway in Ampelomyces quisqualis

Class: Protein modification. Proteins placed by automatic annotation (unreviewed entries).

Sub-pathway: protein N(6)-(lipoyl)lysine from octanoyl-[acyl-carrier-protein]
Step 1 of 2: lipoyl(octanoyl) transferase (EC 2.3.1.181). Genes: BDU57DRAFT_520674 (A0A6A5QFV5)
  octanoyl-[ACP] + L-lysyl-[protein] = N(6)-octanoyl-L-lysyl-[protein] + holo-[ACP] + H(+) [RHEA:17665]
Step 2 of 2: lipoyl synthase (EC 2.8.1.8). Genes: BDU57DRAFT_520368 (A0A6A5QDQ2)
  [[Fe-S] cluster scaffold protein carrying a second [4Fe-4S](2+) cluster] + N(6)-octanoyl-L-lysyl-[protein] + 2 oxidized [2Fe-2S]-[ferredoxin] + 2 S-adenosyl-L-methionine + 4 H(+) = [[Fe-S] cluster scaffold protein] + N(6)-[(R)-dihydrolipoyl]-L-lysyl-[protein] + 4 Fe(3+) + 2 hydrogen sulfide + 2 5'-deoxyadenosine + 2 L-methionine + 2 reduced [2Fe-2S]-[ferredoxin] [RHEA:16585]
